Glycogen biosynthesis in Rodentibacter ratti

Class: Glycan biosynthesis. Proteins placed by automatic annotation (unreviewed entries).

Member: glucose-1-phosphate adenylyltransferase (EC 2.7.7.27). Genes: glgC (BKG92_04920, A0A1V3KZ98)
  alpha-D-glucose 1-phosphate + ATP + H(+) = ADP-alpha-D-glucose + diphosphate [RHEA:12120]
Member: starch synthase (EC 2.4.1.21). Genes: glgA (BKG92_04925, A0A1V3KZ72)
  [(1->4)-alpha-D-glucosyl](n) + ADP-alpha-D-glucose = [(1->4)-alpha-D-glucosyl](n+1) + ADP + H(+) [RHEA:18189]
Other members. Genes: glgB (BKG92_04910, A0A1V3KZ75)
